Type II secretion/Type IV pili in Planctomyces SH-PL14

Genome GCF_001610835.1 (Planctomycetota); 14 of 27 orthologous groups present.

- FimT, Type IV pilus assembly protein FimT or FimU (COG4970): VT03_RS17785 (WP_082846314.1, 358 aa)
- GspD, Type II/type III secretion systems/type IV pilus secretin GspD/PulD/PilQ/YscC/InvG/EscC/HrcC,GspD/ SctC family (COG1450): VT03_RS00405 (WP_075091150.1, 1333 aa), VT03_RS18045 (WP_075094268.1, 899 aa), VT03_RS18285 (WP_156514591.1, 1419 aa), VT03_RS24150 (WP_156514721.1, 1324 aa), VT03_RS26915 (WP_075095869.1, 702 aa), VT03_RS27520 (WP_075095974.1, 414 aa), VT03_RS27605 (WP_156514802.1, 350 aa), VT03_RS27750 (WP_075096017.1, 397 aa)
- GspE, Type II secretion system/type IV pilus assembly ATPase GspE/PulE/PilB (COG2804): VT03_RS02050 (WP_231870578.1, 628 aa), VT03_RS10700 (WP_075092971.1, 555 aa), VT03_RS11905 (WP_082846146.1, 578 aa), VT03_RS17755 (WP_075094215.1, 565 aa), VT03_RS17765 (WP_075094217.1, 574 aa), VT03_RS18030 (WP_082846324.1, 549 aa), VT03_RS28810 (WP_075096202.1, 434 aa)
- GspF, Type II secretion system/type IV pilus membrane platform protein GspF/PulF/PilC (COG1459): VT03_RS06235 (WP_075092195.1, 402 aa), VT03_RS11895 (WP_075093182.1, 359 aa), VT03_RS17770 (WP_075094218.1, 418 aa), VT03_RS18025 (WP_075094265.1, 399 aa), VT03_RS21515 (WP_075094899.1, 226 aa), VT03_RS26540 (WP_075095803.1, 347 aa)
- GspL, Type II secretion system/type IV pilus alignment protein GspL/PulL/PilM (COG4972): VT03_RS05155 (WP_156514303.1, 485 aa), VT03_RS07725 (WP_075092457.1, 727 aa)
- GspO, Type II secretion system/type IV prepilin peptidase GspO/PulO/PilD (COG1989): VT03_RS17215 (WP_156514565.1, 315 aa), VT03_RS18470 (WP_075094345.1, 179 aa), VT03_RS28115 (WP_075096082.1, 459 aa)
- GspO, Type II secretion system/type IV prepilin peptidase GspO/PulO/PilD (COG2165): VT03_RS00835 (WP_075091223.1, 334 aa), VT03_RS01205 (WP_075091289.1, 199 aa), VT03_RS02360 (WP_075091500.1, 336 aa), VT03_RS02385 (WP_075091504.1, 351 aa), VT03_RS02815 (WP_075091583.1, 334 aa), VT03_RS03140 (WP_231870584.1, 364 aa), VT03_RS04025 (WP_075096911.1, 321 aa), VT03_RS04030 (WP_075091804.1, 324 aa), VT03_RS04925 (WP_075091960.1, 387 aa), VT03_RS04980 (WP_075091970.1, 309 aa), VT03_RS05375 (WP_082846728.1, 324 aa), VT03_RS05745 (WP_075092108.1, 329 aa), VT03_RS06155 (WP_075092181.1, 305 aa), VT03_RS06550 (WP_075092252.1, 336 aa), VT03_RS07195 (WP_075092370.1, 322 aa), VT03_RS08565 (WP_075092600.1, 337 aa), VT03_RS08845 (WP_197489262.1, 320 aa), VT03_RS08950 (WP_075092664.1, 316 aa), VT03_RS09030 (WP_075092678.1, 338 aa), VT03_RS10545 (WP_197489288.1, 318 aa), VT03_RS11420 (WP_075093102.1, 344 aa), VT03_RS11595 (WP_075093129.1, 318 aa), VT03_RS11970 (WP_075093193.1, 322 aa), VT03_RS12020 (WP_075093203.1, 331 aa), VT03_RS12205 (WP_075093237.1, 319 aa), VT03_RS12495 (WP_075093279.1, 318 aa), VT03_RS12600 (WP_075097093.1, 314 aa), VT03_RS12610 (WP_082846167.1, 406 aa), VT03_RS12655 (WP_075093309.1, 389 aa), VT03_RS13165 (WP_075093393.1, 309 aa), VT03_RS13720 (WP_075093497.1, 307 aa), VT03_RS14150 (WP_075093572.1, 332 aa), VT03_RS14215 (WP_075093584.1, 321 aa), VT03_RS14430 (WP_261340458.1, 333 aa), VT03_RS14575 (WP_197489331.1, 332 aa), VT03_RS14750 (WP_261340459.1, 308 aa), VT03_RS14760 (WP_075093680.1, 346 aa), VT03_RS15405 (WP_156514530.1, 326 aa), VT03_RS15685 (WP_075093841.1, 334 aa), VT03_RS15735 (WP_082846251.1, 368 aa), VT03_RS15790 (WP_082846254.1, 317 aa), VT03_RS16025 (WP_075093906.1, 331 aa), VT03_RS16065 (WP_075093913.1, 311 aa), VT03_RS17060 (WP_075094096.1, 334 aa), VT03_RS17545 (WP_075094180.1, 338 aa), VT03_RS17600 (WP_075094190.1, 309 aa), VT03_RS17775 (WP_075094219.1, 359 aa), VT03_RS17805 (WP_075094225.1, 385 aa), VT03_RS18010 (WP_075094262.1, 118 aa), VT03_RS18020 (WP_075094264.1, 153 aa), VT03_RS18670 (WP_075094382.1, 379 aa), VT03_RS18875 (WP_075094418.1, 339 aa), VT03_RS19125 (WP_075094463.1, 317 aa), VT03_RS19135 (WP_075094465.1, 310 aa), VT03_RS19960 (WP_075094614.1, 304 aa), VT03_RS19970 (WP_075094616.1, 340 aa), VT03_RS19980 (WP_075094618.1, 322 aa), VT03_RS20000 (WP_082846375.1, 356 aa), VT03_RS20005 (WP_075094623.1, 313 aa), VT03_RS20095 (WP_075094640.1, 333 aa), VT03_RS20455 (WP_075094700.1, 332 aa), VT03_RS20565 (WP_075094721.1, 376 aa), VT03_RS20605 (WP_075094727.1, 316 aa), VT03_RS20680 (WP_075094741.1, 341 aa), VT03_RS21100 (WP_075094819.1, 361 aa), VT03_RS22245 (WP_075095037.1, 305 aa), VT03_RS22250 (WP_075095038.1, 296 aa), VT03_RS22270 (WP_075095042.1, 353 aa), VT03_RS22675 (WP_075095114.1, 349 aa), VT03_RS22700 (WP_075095117.1, 353 aa), VT03_RS22825 (WP_075095139.1, 357 aa), VT03_RS22910 (WP_075095154.1, 336 aa), VT03_RS23150 (WP_075095195.1, 318 aa), VT03_RS23525 (WP_075095264.1, 320 aa), VT03_RS23575 (WP_075095274.1, 325 aa), VT03_RS24800 (WP_075095488.1, 356 aa), VT03_RS25070 (WP_075095537.1, 314 aa), VT03_RS25155 (WP_082846520.1, 405 aa), VT03_RS25850 (WP_197489085.1, 354 aa), VT03_RS25880 (WP_075095680.1, 322 aa), VT03_RS26125 (WP_075095728.1, 326 aa), VT03_RS26170 (WP_075095734.1, 338 aa), VT03_RS26320 (WP_075095761.1, 331 aa), VT03_RS26420 (WP_075095781.1, 347 aa), VT03_RS27105 (WP_075095903.1, 322 aa), VT03_RS27155 (WP_075095911.1, 290 aa), VT03_RS28375 (WP_075096128.1, 350 aa), VT03_RS28755 (WP_231870544.1, 318 aa), VT03_RS29040 (WP_075096240.1, 326 aa), VT03_RS29050 (WP_075097358.1, 328 aa), VT03_RS29075 (WP_075096245.1, 370 aa), VT03_RS29145 (WP_075096254.1, 312 aa), VT03_RS29195 (WP_075096263.1, 364 aa), VT03_RS29205 (WP_075096265.1, 370 aa), VT03_RS29370 (WP_075096295.1, 318 aa), VT03_RS29380 (WP_075096296.1, 303 aa), VT03_RS29670 (WP_075096350.1, 394 aa), VT03_RS29675 (WP_075096351.1, 376 aa), VT03_RS29680 (WP_197489120.1, 376 aa), VT03_RS30760 (WP_075096538.1, 306 aa), VT03_RS31020 (WP_075096586.1, 320 aa), VT03_RS31580 (WP_075096693.1, 146 aa), VT03_RS32910 (WP_075095425.1, 345 aa), VT03_RS34350 (WP_075095044.1, 332 aa)
- ComE, Type II secretion system/DNA uptake membrane channel ComE/HofQ (COG4796): VT03_RS32410 (WP_156514937.1, 716 aa)
- PulJ, Type II secretion system protein PulJ/XcpW (COG4795): VT03_RS17795 (WP_075094223.1, 569 aa)
- PilF, Type IV pilus assembly pilotin PilF, contains TPR repeats (COG3063): VT03_RS05360 (WP_075092035.1, 553 aa), VT03_RS13690 (WP_075093492.1, 755 aa), VT03_RS13970 (WP_156514481.1, 495 aa), VT03_RS14610 (WP_075093652.1, 3823 aa), VT03_RS17525 (WP_075094177.1, 586 aa), VT03_RS18185 (WP_075094293.1, 458 aa), VT03_RS27015 (WP_075095887.1, 372 aa), VT03_RS28850 (WP_156514830.1, 480 aa), VT03_RS32485 (WP_075096851.1, 740 aa)
- PilJ, PilJ domain of type IV pilus chemoreceptor PilJ (COG6004): VT03_RS07050 (WP_075092343.1, 512 aa)
- PilT, Type IV pilus retraction ATPase PilT/PilU (COG2805): VT03_RS02055 (WP_075091444.1, 391 aa), VT03_RS17760 (WP_075094216.1, 381 aa), VT03_RS17815 (WP_082846316.1, 372 aa)
- PilV, Type IV pilus minor pilin/pseudopilin PilV (COG4967): VT03_RS17790 (WP_075094222.1, 387 aa)
- PilW, Type IV pilus minor pilin/pseudopilin PilW (COG4966): VT03_RS31595 (WP_075096696.1, 362 aa)
Not found in this genome: EpsS (COG6003), GspC (COG3031), GspM (COG3166), GspN (COG6001), GspS (COG6002), PilO (COG3167), FimV (COG3170), PilA (COG4969), PilE (COG4968), PilX (COG4726), PilY1 (COG3419), PilX2 (COG6006), PilY2 (COG6005)
